# Brast07G071700 targets

Organism: Brachypodium stacei
Source: PlantRegMap
Method: promoter scan with the factor's binding motif, no further support

Genes with the motif in their promoter (620):
Brast01G309300, Brast06G053500, Brast06G016300, Brast05G161600, Brast09G145000, Brast08G143900, Brast10G137500, Brast07G242000, Brast09G207400, Brast01G098600, Brast05G139400, Brast04G204700, Brast06G242500, Brast03G235900, Brast02G359800, Brast07G206700, Brast08G244100, Brast07G101500, Brast07G206600, Brast03G125300, Brast01G386200, Brast06G214700, Brast01G260700, Brast02G006600, Brast05G162000,
Brast03G312600, Brast01G281100, Brast04G178300, Brast06G189300, Brast03G191000, Brast05G192600, Brast08G224300, Brast09G260800, Brast01G315900, Brast07G108600, Brast02G254300, Brast09G139800, Brast02G375300, Brast06G141200, Brast05G121200, Brast03G305900, Brast05G097200, Brast01G019000, Brast01G031700, Brast06G041600, Brast06G039700, Brast04G279000, Brast10G078200, Brast10G008200, Brast06G168400,
Brast07G073000, Brast08G111100, Brast07G037900, Brast03G257300, Brast05G101100, Brast01G063800, Brast10G164300, Brast03G091800, Brast04G238700, Brast10G178300, Brast04G275100, Brast05G115800, Brast06G245800, Brast07G077700, Brast07G223400, Brast09G010700, Brast02G181200, Brast10G143400, Brast04G105200, Brast04G077000, Brast09G016800, Brast09G051400, Brast04G170200, Brast06G118200, Brast07G066000,
Brast03G155400, Brast10G033000, Brast05G262300, Brast05G147200, Brast09G084400, Brast05G120200, Brast02G375200, Brast08G218300, Brast05G215400, Brast06G215300, Brast09G056300, Brast06G154900, Brast06G134500, Brast03G039900, Brast10G105800, Brast06G218300, Brast02G038700, Brast02G346600, Brast01G092000, Brast08G068000, Brast04G197300, Brast03G292000, Brast05G215500, Brast02G064000, Brast03G161400,
Brast04G019700, Brast05G279100, Brast08G064700, Brast07G056700, Brast09G053000, Brast01G279300, Brast10G189300, Brast03G190900, Brast09G199800, Brast01G348000, Brast10G013200, Brast10G095400, Brast10G063400, Brast10G028900, Brast02G014700, Brast09G123200, Brast01G271100, Brast05G278100, Brast05G012300, Brast09G025600, Brast05G193000, Brast09G063900, Brast05G291400, Brast03G195600, Brast10G085400,
Brast01G032900, Brast08G208000, Brast03G300500, Brast03G198800, Brast05G209700, Brast02G027500, Brast07G004600, Brast06G234200, Brast03G167300, Brast03G043000, Brast04G334600, Brast06G158900, Brast02G358000, Brast09G094200, Brast06G056200, Brast06G105300, Brast01G011800, Brast01G355400, Brast01G180500, Brast10G056400, Brast07G192400, Brast01G361900, Brast03G170200, Brast03G229100, Brast08G039100,
Brast05G083700, Brast02G222000, Brast03G066400, Brast08G037200, Brast03G272000, Brast05G216800, Brast02G356900, Brast02G061700, Brast07G216100, Brast03G165900, Brast06G141100, Brast03G199100, Brast05G272700, Brast01G066100, Brast07G169700, Brast08G211500, Brast09G108900, Brast01G130700, Brast05G258000, Brast01G019100, Brast02G378100, Brast03G173300, Brast07G171500, Brast04G051200, Brast02G121400,
Brast01G402600, Brast09G244900, Brast06G193500, Brast07G027800, Brast02G374800, Brast05G299900, Brast07G076000, Brast09G083600, Brast08G216700, Brast09G212200, Brast02G149700, Brast09G262200, Brast01G207100, Brast09G233100, Brast10G140700, Brast01G355700, Brast01G365800, Brast09G198300, Brast09G044100, Brast07G171400, Brast01G389000, Brast08G001900, Brast03G126000, Brast04G306800, Brast04G093700,
Brast08G180400, Brast02G058900, Brast01G278100, Brast07G059100, Brast04G316000, Brast03G019400, Brast08G187700, Brast10G124200, Brast05G077200, Brast06G120100, Brast10G136600, Brast09G053400, Brast05G036500, Brast10G092100, Brast01G201600, Brast03G025500, Brast09G214000, Brast04G307900, Brast10G066100, Brast05G299600, Brast02G359900, Brast02G320200, Brast10G078500, Brast09G182900, Brast03G137800,
Brast09G081200, Brast09G207800, Brast04G006000, Brast02G163200, Brast10G031800, Brast01G186800, Brast09G188700, Brast06G032900, Brast04G160400, Brast01G303500, Brast10G132100, Brast10G161100, Brast04G053700, Brast02G306100, Brast01G337600, Brast03G064200, Brast07G135500, Brast01G268300, Brast01G327400, Brast04G328900, Brast07G102900, Brast08G014700, Brast01G153900, Brast02G217100, Brast08G158300,
Brast08G142200, Brast03G265700, Brast10G060400, Brast07G148500, Brast01G325600, Brast10G196100, Brast02G185000, Brast10G096200, Brast07G076100, Brast05G159800, Brast08G201700, Brast07G021300, Brast09G122000, Brast07G246600, Brast02G176500, Brast02G145600, Brast01G365100, Brast01G044300, Brast06G190100, Brast01G393200, Brast09G239400, Brast10G168700, Brast02G264200, Brast03G093100, Brast07G140100,
Brast04G083200, Brast01G125100, Brast01G267900, Brast08G163800, Brast01G024400, Brast03G252900, Brast02G200600, Brast08G062500, Brast01G042500, Brast03G081700, Brast01G315600, Brast03G290000, Brast03G023500, Brast05G119600, Brast06G018900, Brast06G103400, Brast01G304100, Brast09G229300, Brast03G053900, Brast09G013600, Brast03G070900, Brast02G086700, Brast03G072600, Brast06G124000, Brast04G005100,
Brast07G114200, Brast02G388100, Brast04G163300, Brast03G177300, Brast08G147100, Brast04G058000, Brast01G032800, Brast08G234000, Brast08G014100, Brast08G143800, Brast04G323400, Brast03G301300, Brast06G215200, Brast02G241700, Brast06G196900, Brast05G147900, Brast04G264200, Brast07G234900, Brast03G066300, Brast01G224800, Brast07G128800, Brast03G170400, Brast06G190900, Brast07G200800, Brast02G003000,
Brast09G175600, Brast08G121600, Brast04G041200, Brast01G331300, Brast04G123900, Brast09G210400, Brast08G172600, Brast05G272600, Brast01G141000, Brast01G021300, Brast02G340100, Brast10G198100, Brast10G096600, Brast08G001200, Brast02G340200, Brast04G234200, Brast08G162800, Brast01G162800, Brast10G029200, Brast01G121500, Brast06G134000, Brast03G225600, Brast05G011800, Brast08G037400, Brast01G217300,
Brast09G236300, Brast04G073700, Brast03G216800, Brast01G309700, Brast01G326000, Brast07G129000, Brast03G298700, Brast04G168900, Brast05G228200, Brast07G216000, Brast03G099300, Brast05G061600, Brast04G249900, Brast01G257200, Brast06G041400, Brast05G171700, Brast03G054600, Brast05G017200, Brast10G195800, Brast02G147600, Brast06G188300, Brast03G207600, Brast02G323800, Brast10G041400, Brast02G013500,
Brast10G015600, Brast03G202800, Brast05G009500, Brast10G059300, Brast10G106600, Brast09G037300, Brast07G098500, Brast10G020500, Brast08G224500, Brast02G054700, Brast03G091900, Brast03G144500, Brast06G097200, Brast01G184900, Brast09G260500, Brast08G003900, Brast04G212300, Brast02G249900, Brast01G384000, Brast01G130900, Brast08G152400, Brast01G330200, Brast06G211700, Brast07G244300, Brast06G116600,
Brast06G145000, Brast03G072700, Brast05G166900, Brast07G106300, Brast05G236400, Brast08G217500, Brast08G049800, Brast08G211600, Brast01G214000, Brast10G016300, Brast04G203800, Brast04G284600, Brast04G073600, Brast06G140800, Brast09G267100, Brast03G286800, Brast05G045200, Brast07G007000, Brast10G013900, Brast04G113200, Brast02G248700, Brast08G169300, Brast09G051000, Brast10G003500, Brast04G084900,
Brast02G273600, Brast03G160300, Brast02G321300, Brast06G219200, Brast10G097300, Brast03G171900, Brast03G221400, Brast02G327300, Brast01G332200, Brast03G083900, Brast02G340500, Brast08G075100, Brast10G009100, Brast01G392000, Brast05G237500, Brast02G348500, Brast10G181800, Brast10G065300, Brast03G219100, Brast08G205800, Brast02G072700, Brast08G122800, Brast07G158500, Brast06G165200, Brast01G258200,
Brast02G149800, Brast03G281400, Brast07G038100, Brast07G115700, Brast10G011300, Brast03G165800, Brast03G280400, Brast05G269500, Brast03G118100, Brast04G302600, Brast06G225000, Brast10G055200, Brast05G249700, Brast07G244400, Brast01G386300, Brast07G233700, Brast10G111900, Brast03G312700, Brast05G002500, Brast03G108900, Brast01G321000, Brast08G018700, Brast07G193100, Brast10G116500, Brast10G003900,
Brast10G091100, Brast08G129800, Brast02G019000, Brast06G215400, Brast03G077700, Brast03G238000, Brast09G257500, Brast05G068200, Brast06G120000, Brast02G340800, Brast04G246500, Brast07G209500, Brast03G163400, Brast09G271600, Brast04G195500, Brast04G020500, Brast10G054400, Brast03G164900, Brast06G234100, Brast06G195600, Brast04G085500, Brast01G319000, Brast07G008000, Brast10G180400, Brast02G225900,
Brast01G274200, Brast10G013800, Brast08G121800, Brast02G316100, Brast02G269200, Brast07G235500, Brast05G054800, Brast06G104100, Brast07G134700, Brast08G073900, Brast05G050200, Brast02G212200, Brast02G339100, Brast05G239800, Brast01G275900, Brast02G349100, Brast02G341800, Brast04G299500, Brast01G129400, Brast04G042100, Brast03G217500, Brast06G135700, Brast03G111800, Brast08G014200, Brast02G231800,
Brast03G257200, Brast06G186800, Brast04G124600, Brast07G200100, Brast04G262300, Brast10G007100, Brast05G023300, Brast07G032800, Brast02G052500, Brast03G004700, Brast01G371400, Brast10G033100, Brast06G187100, Brast04G036000, Brast05G023200, Brast10G009000, Brast08G246400, Brast06G040400, Brast02G067200, Brast07G162600, Brast05G083600, Brast05G160200, Brast02G208500, Brast02G373100, Brast03G221800,
Brast03G097900, Brast06G124200, Brast01G410800, Brast03G244500, Brast04G011600, Brast03G054900, Brast08G094800, Brast06G162200, Brast01G362000, Brast04G230400, Brast03G217600, Brast10G063800, Brast09G204800, Brast05G195900, Brast09G238200, Brast04G154300, Brast05G051400, Brast06G202200, Brast05G223800, Brast02G300700, Brast01G175000, Brast10G065400, Brast02G038000, Brast02G344500, Brast08G150500,
Brast05G289100, Brast07G027300, Brast05G051800, Brast07G144700, Brast07G004700, Brast04G191900, Brast04G281000, Brast01G267500, Brast06G087100, Brast06G084200, Brast04G035900, Brast06G056600, Brast07G111000, Brast10G175300, Brast01G305200, Brast04G241800, Brast10G011800, Brast07G146100, Brast06G118400, Brast09G206700, Brast01G021400, Brast03G293800, Brast09G223300, Brast06G204100, Brast08G027100,
Brast08G053900, Brast01G400800, Brast08G234600, Brast07G152200, Brast05G169500, Brast03G043600, Brast01G094900, Brast01G190300, Brast10G019800, Brast05G227700, Brast01G031600, Brast02G316300, Brast05G000800, Brast03G035100, Brast06G218900, Brast09G251400, Brast06G128900, Brast02G230800, Brast03G092700, Brast10G156400
